Organism: Bos taurus

Inferred computationally, by protein orthology, from the curated human pathway; names of forms and residue numbers follow that pathway's proteins.

Steps in order:

1. CX3 complex formation
Inputs: RAD51C + XRCC3
Outputs: CX3 complex
Compartment: nucleoplasm
Where:
  CX3 complex = complex of RAD51C, XRCC3
References, PMID: 23149936, 11751635
Next: step 3

2. D-loop formation mediated by PALB2, BRCA2 and RAD51
Inputs: 3' overhanging ssDNA-DSBs:p-MRN:p-S1981,Ac-K3016-ATM:KAT5:BRCA1-C complex:EXO1,DNA2:BLM,WRN:p-S990,Ac-K1249-BRIP1:p-T309-RAD51:p-T3387-BRCA2:SEM1:BCDX2 complex [nucleoplasm] + RAD51AP1 [nucleoplasm] + PALB2 [nucleoplasm] + Sister Chromatid [chromosome]
Outputs: D-Loop:p-MRN:p-S1981,Ac-K3016-ATM:KAT5:EXO1,DNA2:BLM,WRN:p-S990,Ac-K1249-BRIP1:p-BRCA1-C complex:PALB2:p-T3387-BRCA2:SEM1:p-T309-RAD51:RAD51AP1 [nucleoplasm]
Where:
  3' overhanging ssDNA-DSBs:p-MRN:p-S1981,Ac-K3016-ATM:KAT5:BRCA1-C complex:EXO1,DNA2:BLM,WRN:p-S990,Ac-K1249-BRIP1:p-T309-RAD51:p-T3387-BRCA2:SEM1:BCDX2 complex = complex of 3' overhanging ssDNA-DSBs:p-MRN:p-S1981,Ac-K3016-ATM:KAT5:BRCA1-C complex:EXO1,DNA2:BLM,WRN:p-S990,Ac-K1249-BRIP1:p-T309-RAD51:p-T3387-BRCA2:SEM1, BCDX2 complex
  3' overhanging ssDNA-DSBs:p-MRN:p-S1981,Ac-K3016-ATM:KAT5:BRCA1-C complex:EXO1,DNA2:BLM,WRN:p-S990,Ac-K1249-BRIP1:p-T309-RAD51:p-T3387-BRCA2:SEM1 = complex of phospho-BRIP1, SEM1:p-T3387-BRCA2:p-T309-RAD51 complex, EXO1,DNA2:BLM,WRN, 3' overhanging ssDNA-DSBs:p-MRN:p-S1981,Ac-K3016-ATM:KAT5, BRCA1-C complex
  phospho-BRIP1: with O-phospho-L-serine at 990, N6-acetyl-L-lysine at 1249
  SEM1:p-T3387-BRCA2:p-T309-RAD51 complex = complex of 6 p-T309-RAD51, p-T3387-BRCA2:SEM1
  p-T309-RAD51: with O-phospho-L-threonine at 309
  p-T3387-BRCA2:SEM1 = complex of phospho-BRCA2, Ghost homologue of SEM1
  phospho-BRCA2: with O-phospho-L-threonine at 3387
  EXO1,DNA2:BLM,WRN = any of DNA2:BLM:TOP3A:RMI1:RMI2, EXO1:BLM,WRN, DNA2:WRN
  DNA2:BLM:TOP3A:RMI1:RMI2 = complex of BLM:TOP3A:RMI1:RMI2, DNA2
  BLM:TOP3A:RMI1:RMI2 = complex of TOP3A, RMI1, RMI2, BLM
  EXO1:BLM,WRN = complex of BLM,WRN, EXO1
  BLM,WRN = any of BLM, WRN
  DNA2:WRN = complex of WRN, DNA2
  3' overhanging ssDNA-DSBs:p-MRN:p-S1981,Ac-K3016-ATM:KAT5 = complex of 3' overhanging ssDNA-DSBs:p-MRN, phospho-ATM, KAT5
  3' overhanging ssDNA-DSBs:p-MRN = complex of 3' overhanging DNA at resected DSB ends, p-MRN
  p-MRN = complex of MRE11, phospho-NBN, RAD50
  phospho-NBN: with O-phospho-L-serine at 343
  phospho-ATM: with O-phospho-L-serine at 1981, N6-acetyl-L-lysine at 3016
  BRCA1-C complex = complex of p-5S-BRCA1:p-2T-BARD1, p-S327,T847,T859-RBBP8 homotetramer
  p-5S-BRCA1:p-2T-BARD1 = any of p-5S-BRCA1:p-2T-BARD1, K6PolyUb,p-5S-BRCA1:K6PolyUb,p-2T-BARD1
  K6PolyUb,p-5S-BRCA1:K6PolyUb,p-2T-BARD1 = complex of phospho-BRCA1 {O-phospho-L-serine at 988, O-phospho-L-serine at 1387, O-phospho-L-serine at 1423, O-phospho-L-serine at 1457, O-phospho-L-serine at 1524, ubiquitinylated lysine}, phospho-BARD1 {ubiquitinylated lysine, O-phospho-L-threonine at 714, O-phospho-L-threonine at 734}
  p-S327,T847,T859-RBBP8 homotetramer = complex of 4 phospho-RBBP8 {O-phospho-L-serine at 327, O-phospho-L-threonine at 847, O-phospho-L-threonine at 859}
  BCDX2 complex = complex of RAD51B, RAD51C, F6RZR1, RAD51D
  D-Loop:p-MRN:p-S1981,Ac-K3016-ATM:KAT5:EXO1,DNA2:BLM,WRN:p-S990,Ac-K1249-BRIP1:p-BRCA1-C complex:PALB2:p-T3387-BRCA2:SEM1:p-T309-RAD51:RAD51AP1 = complex of phospho-BRIP1, EXO1,DNA2:BLM,WRN, phospho-ATM, KAT5, D-Loop, BCDX2 complex, BRCA1-C complex:PALB2:p-T3387-BRCA2:SEM1:p-T309-RAD51:RAD51AP1, p-MRN
  BRCA1-C complex:PALB2:p-T3387-BRCA2:SEM1:p-T309-RAD51:RAD51AP1 = complex of SEM1:p-T3387-BRCA2:p-T309-RAD51 complex, RAD51AP1, PALB2, BRCA1-C complex
References, PMID: 19268590, 17996711, 28089683, 12912992, 17996710, 20871615, 20871616, 19369211
Follows, from another pathway: BCDX2 complex stabilizes RAD51 filament
Next: step 3

3. CX3 complex binds D-loop structures
Inputs: CX3 complex + D-Loop:p-MRN:p-S1981,Ac-K3016-ATM:KAT5:EXO1,DNA2:BLM,WRN:p-S990,Ac-K1249-BRIP1:p-BRCA1-C complex:PALB2:p-T3387-BRCA2:SEM1:p-T309-RAD51:RAD51AP1
Outputs: D-Loop:p-MRN:p-S1981,Ac-K3016-ATM:KAT5:EXO1,DNA2:BLM,WRN:p-S990,Ac-K1249-BRIP1:p-BRCA1-C complex:PALB2:p-T3387-BRCA2:SEM1:p-T309-RAD51:RAD51AP1:CX3 complex
Compartment: nucleoplasm
Where:
  D-Loop:p-MRN:p-S1981,Ac-K3016-ATM:KAT5:EXO1,DNA2:BLM,WRN:p-S990,Ac-K1249-BRIP1:p-BRCA1-C complex:PALB2:p-T3387-BRCA2:SEM1:p-T309-RAD51:RAD51AP1:CX3 complex = complex of CX3 complex, D-Loop:p-MRN:p-S1981,Ac-K3016-ATM:KAT5:EXO1,DNA2:BLM,WRN:p-S990,Ac-K1249-BRIP1:p-BRCA1-C complex:PALB2:p-T3387-BRCA2:SEM1:p-T309-RAD51:RAD51AP1
References, PMID: 11459987, 23149936, 20207730, 11751635, 17114795, 14716019, 24141787
Leads on, in another pathway, to: D-loop extension by DNA polymerases

Genes (sub-pathways included) (25): ATM, BARD1, BLM, BRCA1, BRCA2, BRIP1, DNA2, EXO1, F6RZR1, KAT5, MRE11, NBN, PALB2, RAD50, RAD51, RAD51AP1, RAD51B, RAD51C, RAD51D, RBBP8, RMI1, RMI2, TOP3A, WRN, XRCC3

Name of the pathway: Homologous DNA Pairing and Strand Exchange
Reactome R-BTA-5693579

Parent pathway: HDR through Homologous Recombination (HRR)
Sub-pathways:
- Presynaptic phase of homologous DNA pairing and strand exchange

References, PMID: 19268590, 17996711, 17996710, 12912992, 12205100, 20871615, 23149936, 9880493, 20871616, 19369211, 20965415, 24141787